Cell cycle organisation > DNA replication > preinitiation > origin recognition complex > component ORC5
Medicago truncatula, MapMan bin assignment (PLAZA 5.0)

Identifier: 13.2.1.1.5
Parent bin: Cell cycle organisation > DNA replication > preinitiation > origin recognition complex

Genes assigned to this bin (1):
- Medtr7g077840
